MapMan bin: Solute transport
Species: Beta vulgaris
Database: MapMan bin assignment (PLAZA 5.0)
Identifier: 24
Child terms with annotated genes: Solute transport > primary active transport (140); Solute transport > carrier-mediated transport (664); Solute transport > channels (149); Solute transport > porins (12)

Solute transport > primary active transport (140):
EL10Ac1g00089, EL10Ac1g00113, EL10Ac1g00225, EL10Ac1g00443, EL10Ac1g00567, EL10Ac1g00700, EL10Ac1g00754, EL10Ac1g00803, EL10Ac1g01341, EL10Ac1g02161, EL10Ac1g02388, EL10Ac2g02548, EL10Ac2g02559, EL10Ac2g02561, EL10Ac2g02889, EL10Ac2g02893, EL10Ac2g02943, EL10Ac2g02969, EL10Ac2g03298, EL10Ac2g03351, EL10Ac2g03452, EL10Ac2g03491, EL10Ac2g03529, EL10Ac2g03607, EL10Ac2g03610,
EL10Ac2g03747, EL10Ac2g03774, EL10Ac2g04575, EL10Ac3g05363, EL10Ac3g05365, EL10Ac3g05386, EL10Ac3g05664, EL10Ac3g06604, EL10Ac3g07101, EL10Ac3g07132, EL10Ac4g07534, EL10Ac4g07779, EL10Ac4g07960, EL10Ac4g08105, EL10Ac4g08305, EL10Ac4g08600, EL10Ac4g08768, EL10Ac4g08864, EL10Ac4g08912, EL10Ac4g08914, EL10Ac4g09131, EL10Ac4g09542, EL10Ac4g10031, EL10Ac4g10214, EL10Ac4g10294,
EL10Ac5g10467, EL10Ac5g10488, EL10Ac5g10851, EL10Ac5g10854, EL10Ac5g10860, EL10Ac5g10933, EL10Ac5g10963, EL10Ac5g10964, EL10Ac5g11160, EL10Ac5g11228, EL10Ac5g11750, EL10Ac5g11808, EL10Ac5g11965, EL10Ac5g12060, EL10Ac5g12574, EL10Ac5g12698, EL10Ac5g12785, EL10Ac5g12858, EL10Ac5g12864, EL10Ac5g12866, EL10Ac6g13113, EL10Ac6g13223, EL10Ac6g13426, EL10Ac6g13805, EL10Ac6g14248,
EL10Ac6g14547, EL10Ac6g15139, EL10Ac6g15288, EL10Ac6g15627, EL10Ac6g15688, EL10Ac7g15950, EL10Ac7g16163, EL10Ac7g16370, EL10Ac7g16560, EL10Ac7g16637, EL10Ac7g16904, EL10Ac7g16964, EL10Ac7g16965, EL10Ac7g16966, EL10Ac7g17112, EL10Ac7g17133, EL10Ac7g17239, EL10Ac7g17279, EL10Ac7g17312, EL10Ac7g17461, EL10Ac7g17462, EL10Ac7g17696, EL10Ac7g17969, EL10Ac7g18127, EL10Ac7g18183,
EL10Ac7g18240, EL10Ac8g18302, EL10Ac8g18327, EL10Ac8g18342, EL10Ac8g18384, EL10Ac8g18560, EL10Ac8g18568, EL10Ac8g18775, EL10Ac8g18848, EL10Ac8g19204, EL10Ac8g19205, EL10Ac8g19206, EL10Ac8g19280, EL10Ac8g19466, EL10Ac8g19600, EL10Ac8g19804, EL10Ac8g19856, EL10Ac8g20453, EL10Ac9g20750, EL10Ac9g21107, EL10Ac9g21212, EL10Ac9g21477, EL10Ac9g21507, EL10Ac9g21511, EL10Ac9g21515,
EL10Ac9g21626, EL10Ac9g21677, EL10Ac9g21738, EL10Ac9g21896, EL10Ac9g21953, EL10Ac9g21969, EL10Ac9g22203, EL10Ac9g22229, EL10Ac9g22230, EL10Ac9g22511, EL10Ac9g22512, EL10Ac9g22571, EL10Ac9g22633, EL10As1g23116, EL10As8g23855

Solute transport > carrier-mediated transport (664):
EL10Ac1g00005, EL10Ac1g00016, EL10Ac1g00060, EL10Ac1g00064, EL10Ac1g00074, EL10Ac1g00102, EL10Ac1g00129, EL10Ac1g00130, EL10Ac1g00158, EL10Ac1g00159, EL10Ac1g00182, EL10Ac1g00309, EL10Ac1g00314, EL10Ac1g00394, EL10Ac1g00403, EL10Ac1g00465, EL10Ac1g00488, EL10Ac1g00529, EL10Ac1g00570, EL10Ac1g00576, EL10Ac1g00693, EL10Ac1g00694, EL10Ac1g00695, EL10Ac1g00706, EL10Ac1g00778,
EL10Ac1g00869, EL10Ac1g00932, EL10Ac1g00968, EL10Ac1g00973, EL10Ac1g01054, EL10Ac1g01081, EL10Ac1g01084, EL10Ac1g01113, EL10Ac1g01216, EL10Ac1g01228, EL10Ac1g01240, EL10Ac1g01460, EL10Ac1g01523, EL10Ac1g01524, EL10Ac1g01525, EL10Ac1g01526, EL10Ac1g01527, EL10Ac1g01608, EL10Ac1g01625, EL10Ac1g01683, EL10Ac1g01748, EL10Ac1g01769, EL10Ac1g01802, EL10Ac1g01804, EL10Ac1g01815,
EL10Ac1g01879, EL10Ac1g01886, EL10Ac1g01957, EL10Ac1g01991, EL10Ac1g02298, EL10Ac1g02300, EL10Ac1g02314, EL10Ac1g02343, EL10Ac2g02421, EL10Ac2g02485, EL10Ac2g02488, EL10Ac2g02577, EL10Ac2g02613, EL10Ac2g02616, EL10Ac2g02620, EL10Ac2g02771, EL10Ac2g02805, EL10Ac2g02891, EL10Ac2g02918, EL10Ac2g02985, EL10Ac2g02986, EL10Ac2g03025, EL10Ac2g03048, EL10Ac2g03137, EL10Ac2g03237,
EL10Ac2g03281, EL10Ac2g03324, EL10Ac2g03356, EL10Ac2g03358, EL10Ac2g03440, EL10Ac2g03459, EL10Ac2g03460, EL10Ac2g03548, EL10Ac2g03549, EL10Ac2g03564, EL10Ac2g03672, EL10Ac2g03805, EL10Ac2g03829, EL10Ac2g03836, EL10Ac2g03881, EL10Ac2g03976, EL10Ac2g03978, EL10Ac2g04036, EL10Ac2g04038, EL10Ac2g04039, EL10Ac2g04041, EL10Ac2g04042, EL10Ac2g04071, EL10Ac2g04186, EL10Ac2g04207,
EL10Ac2g04249, EL10Ac2g04258, EL10Ac2g04275, EL10Ac2g04294, EL10Ac2g04296, EL10Ac2g04297, EL10Ac2g04329, EL10Ac2g04410, EL10Ac2g04413, EL10Ac2g04455, EL10Ac2g04456, EL10Ac2g04510, EL10Ac2g04553, EL10Ac2g04639, EL10Ac2g04675, EL10Ac2g04677, EL10Ac2g04679, EL10Ac2g04681, EL10Ac2g04765, EL10Ac2g04770, EL10Ac2g04787, EL10Ac2g04807, EL10Ac2g04903, EL10Ac2g04914, EL10Ac3g04966,
EL10Ac3g04976, EL10Ac3g05013, EL10Ac3g05014, EL10Ac3g05015, EL10Ac3g05016, EL10Ac3g05017, EL10Ac3g05018, EL10Ac3g05031, EL10Ac3g05083, EL10Ac3g05120, EL10Ac3g05122, EL10Ac3g05123, EL10Ac3g05140, EL10Ac3g05148, EL10Ac3g05218, EL10Ac3g05225, EL10Ac3g05236, EL10Ac3g05259, EL10Ac3g05326, EL10Ac3g05343, EL10Ac3g05351, EL10Ac3g05442, EL10Ac3g05579, EL10Ac3g05593, EL10Ac3g05692,
EL10Ac3g05772, EL10Ac3g05786, EL10Ac3g05844, EL10Ac3g05893, EL10Ac3g06224, EL10Ac3g06281, EL10Ac3g06301, EL10Ac3g06370, EL10Ac3g06395, EL10Ac3g06438, EL10Ac3g06440, EL10Ac3g06491, EL10Ac3g06531, EL10Ac3g06628, EL10Ac3g06631, EL10Ac3g06666, EL10Ac3g06775, EL10Ac3g06786, EL10Ac3g06809, EL10Ac3g06827, EL10Ac3g06834, EL10Ac3g06886, EL10Ac3g06910, EL10Ac3g07015, EL10Ac3g07078,
EL10Ac3g07129, EL10Ac3g07133, EL10Ac3g07217, EL10Ac3g07237, EL10Ac3g07252, EL10Ac3g07253, EL10Ac3g07279, EL10Ac3g07285, EL10Ac3g07293, EL10Ac3g07365, EL10Ac3g07366, EL10Ac3g07367, EL10Ac3g07377, EL10Ac3g07391, EL10Ac3g07465, EL10Ac3g07469, EL10Ac4g07501, EL10Ac4g07502, EL10Ac4g07602, EL10Ac4g07641, EL10Ac4g07697, EL10Ac4g07839, EL10Ac4g07849, EL10Ac4g07906, EL10Ac4g08002,
EL10Ac4g08133, EL10Ac4g08143, EL10Ac4g08163, EL10Ac4g08205, EL10Ac4g08208, EL10Ac4g08209, EL10Ac4g08329, EL10Ac4g08377, EL10Ac4g08378, EL10Ac4g08379, EL10Ac4g08428, EL10Ac4g08437, EL10Ac4g08445, EL10Ac4g08469, EL10Ac4g08491, EL10Ac4g08508, EL10Ac4g08551, EL10Ac4g08642, EL10Ac4g08644, EL10Ac4g08698, EL10Ac4g08813, EL10Ac4g08870, EL10Ac4g08883, EL10Ac4g08942, EL10Ac4g08970,
EL10Ac4g09045, EL10Ac4g09211, EL10Ac4g09214, EL10Ac4g09216, EL10Ac4g09218, EL10Ac4g09277, EL10Ac4g09281, EL10Ac4g09291, EL10Ac4g09292, EL10Ac4g09296, EL10Ac4g09301, EL10Ac4g09332, EL10Ac4g09464, EL10Ac4g09513, EL10Ac4g09633, EL10Ac4g09684, EL10Ac4g09685, EL10Ac4g09686, EL10Ac4g09703, EL10Ac4g09795, EL10Ac4g09802, EL10Ac4g09898, EL10Ac4g09975, EL10Ac4g09980, EL10Ac4g09988,
EL10Ac4g09989, EL10Ac4g10057, EL10Ac4g10110, EL10Ac4g10122, EL10Ac4g10167, EL10Ac4g10191, EL10Ac4g10255, EL10Ac4g10256, EL10Ac4g10272, EL10Ac4g10273, EL10Ac4g10292, EL10Ac4g10297, EL10Ac4g10328, EL10Ac4g10338, EL10Ac4g10361, EL10Ac4g10362, EL10Ac4g10384, EL10Ac5g10405, EL10Ac5g10417, EL10Ac5g10425, EL10Ac5g10490, EL10Ac5g10511, EL10Ac5g10518, EL10Ac5g10617, EL10Ac5g10622,
EL10Ac5g10735, EL10Ac5g10738, EL10Ac5g10750, EL10Ac5g10774, EL10Ac5g10811, EL10Ac5g10895, EL10Ac5g10905, EL10Ac5g10917, EL10Ac5g10934, EL10Ac5g10935, EL10Ac5g10936, EL10Ac5g10940, EL10Ac5g10943, EL10Ac5g10986, EL10Ac5g10997, EL10Ac5g11032, EL10Ac5g11126, EL10Ac5g11184, EL10Ac5g11314, EL10Ac5g11316, EL10Ac5g11318, EL10Ac5g11326, EL10Ac5g11351, EL10Ac5g11352, EL10Ac5g11493,
EL10Ac5g11500, EL10Ac5g11507, EL10Ac5g11531, EL10Ac5g11546, EL10Ac5g11562, EL10Ac5g11601, EL10Ac5g11658, EL10Ac5g11709, EL10Ac5g11716, EL10Ac5g11717, EL10Ac5g11761, EL10Ac5g11876, EL10Ac5g11909, EL10Ac5g11919, EL10Ac5g11934, EL10Ac5g11952, EL10Ac5g11981, EL10Ac5g12041, EL10Ac5g12126, EL10Ac5g12154, EL10Ac5g12269, EL10Ac5g12289, EL10Ac5g12434, EL10Ac5g12436, EL10Ac5g12453,
EL10Ac5g12456, EL10Ac5g12490, EL10Ac5g12504, EL10Ac5g12514, EL10Ac5g12535, EL10Ac5g12567, EL10Ac5g12568, EL10Ac5g12578, EL10Ac5g12594, EL10Ac5g12643, EL10Ac5g12655, EL10Ac5g12665, EL10Ac5g12717, EL10Ac5g12719, EL10Ac5g12724, EL10Ac5g12727, EL10Ac5g12767, EL10Ac5g12776, EL10Ac5g12852, EL10Ac5g12855, EL10Ac5g12856, EL10Ac5g12877, EL10Ac5g12885, EL10Ac5g12893, EL10Ac5g12959,
EL10Ac5g12960, EL10Ac5g12968, EL10Ac5g12978, EL10Ac5g12996, EL10Ac5g13018, EL10Ac5g13024, EL10Ac5g13025, EL10Ac5g13062, EL10Ac6g13137, EL10Ac6g13138, EL10Ac6g13145, EL10Ac6g13171, EL10Ac6g13176, EL10Ac6g13191, EL10Ac6g13247, EL10Ac6g13250, EL10Ac6g13346, EL10Ac6g13384, EL10Ac6g13431, EL10Ac6g13562, EL10Ac6g13613, EL10Ac6g13618, EL10Ac6g13632, EL10Ac6g13633, EL10Ac6g13651,
EL10Ac6g13652, EL10Ac6g13655, EL10Ac6g13664, EL10Ac6g13666, EL10Ac6g13667, EL10Ac6g13720, EL10Ac6g13721, EL10Ac6g13723, EL10Ac6g13725, EL10Ac6g13803, EL10Ac6g13804, EL10Ac6g13806, EL10Ac6g13808, EL10Ac6g13896, EL10Ac6g13903, EL10Ac6g13995, EL10Ac6g14007, EL10Ac6g14247, EL10Ac6g14268, EL10Ac6g14270, EL10Ac6g14286, EL10Ac6g14287, EL10Ac6g14326, EL10Ac6g14401, EL10Ac6g14402,
EL10Ac6g14432, EL10Ac6g14462, EL10Ac6g14464, EL10Ac6g14538, EL10Ac6g14542, EL10Ac6g14543, EL10Ac6g14544, EL10Ac6g14545, EL10Ac6g14696, EL10Ac6g14715, EL10Ac6g14718, EL10Ac6g14779, EL10Ac6g14785, EL10Ac6g14799, EL10Ac6g14801, EL10Ac6g14802, EL10Ac6g14803, EL10Ac6g14892, EL10Ac6g14926, EL10Ac6g14939, EL10Ac6g14993, EL10Ac6g15032, EL10Ac6g15035, EL10Ac6g15039, EL10Ac6g15048,
EL10Ac6g15052, EL10Ac6g15095, EL10Ac6g15096, EL10Ac6g15104, EL10Ac6g15111, EL10Ac6g15127, EL10Ac6g15159, EL10Ac6g15198, EL10Ac6g15222, EL10Ac6g15227, EL10Ac6g15246, EL10Ac6g15282, EL10Ac6g15287, EL10Ac6g15304, EL10Ac6g15381, EL10Ac6g15382, EL10Ac6g15390, EL10Ac6g15391, EL10Ac6g15416, EL10Ac6g15437, EL10Ac6g15554, EL10Ac6g15655, EL10Ac6g15674, EL10Ac6g15755, EL10Ac7g15778,
EL10Ac7g15813, EL10Ac7g15853, EL10Ac7g15869, EL10Ac7g15879, EL10Ac7g15910, EL10Ac7g15916, EL10Ac7g15927, EL10Ac7g15957, EL10Ac7g16052, EL10Ac7g16066, EL10Ac7g16084, EL10Ac7g16102, EL10Ac7g16104, EL10Ac7g16115, EL10Ac7g16134, EL10Ac7g16139, EL10Ac7g16141, EL10Ac7g16165, EL10Ac7g16194, EL10Ac7g16351, EL10Ac7g16368, EL10Ac7g16391, EL10Ac7g16398, EL10Ac7g16400, EL10Ac7g16426,
EL10Ac7g16579, EL10Ac7g16706, EL10Ac7g16755, EL10Ac7g16774, EL10Ac7g16775, EL10Ac7g16776, EL10Ac7g16777, EL10Ac7g16779, EL10Ac7g16784, EL10Ac7g16788, EL10Ac7g16945, EL10Ac7g17016, EL10Ac7g17076, EL10Ac7g17137, EL10Ac7g17143, EL10Ac7g17182, EL10Ac7g17217, EL10Ac7g17291, EL10Ac7g17362, EL10Ac7g17402, EL10Ac7g17510, EL10Ac7g17586, EL10Ac7g17702, EL10Ac7g17703, EL10Ac7g17704,
EL10Ac7g17825, EL10Ac7g17860, EL10Ac7g17871, EL10Ac7g17897, EL10Ac7g17898, EL10Ac7g18002, EL10Ac7g18024, EL10Ac7g18069, EL10Ac7g18102, EL10Ac7g18103, EL10Ac7g18108, EL10Ac7g18136, EL10Ac7g18182, EL10Ac7g18230, EL10Ac8g18307, EL10Ac8g18313, EL10Ac8g18372, EL10Ac8g18416, EL10Ac8g18431, EL10Ac8g18439, EL10Ac8g18490, EL10Ac8g18515, EL10Ac8g18517, EL10Ac8g18562, EL10Ac8g18576,
EL10Ac8g18625, EL10Ac8g18644, EL10Ac8g18647, EL10Ac8g18679, EL10Ac8g18711, EL10Ac8g18751, EL10Ac8g18764, EL10Ac8g18796, EL10Ac8g18809, EL10Ac8g18829, EL10Ac8g18873, EL10Ac8g18874, EL10Ac8g18875, EL10Ac8g18890, EL10Ac8g18955, EL10Ac8g19047, EL10Ac8g19241, EL10Ac8g19252, EL10Ac8g19282, EL10Ac8g19324, EL10Ac8g19348, EL10Ac8g19406, EL10Ac8g19452, EL10Ac8g19568, EL10Ac8g19585,
EL10Ac8g19590, EL10Ac8g19765, EL10Ac8g19766, EL10Ac8g19986, EL10Ac8g20010, EL10Ac8g20042, EL10Ac8g20121, EL10Ac8g20141, EL10Ac8g20149, EL10Ac8g20171, EL10Ac8g20183, EL10Ac8g20184, EL10Ac8g20185, EL10Ac8g20188, EL10Ac8g20211, EL10Ac8g20220, EL10Ac8g20221, EL10Ac8g20222, EL10Ac8g20233, EL10Ac8g20257, EL10Ac8g20334, EL10Ac8g20371, EL10Ac8g20397, EL10Ac8g20417, EL10Ac8g20437,
EL10Ac8g20536, EL10Ac8g20578, EL10Ac9g20717, EL10Ac9g20744, EL10Ac9g20796, EL10Ac9g21060, EL10Ac9g21065, EL10Ac9g21087, EL10Ac9g21253, EL10Ac9g21263, EL10Ac9g21264, EL10Ac9g21267, EL10Ac9g21268, EL10Ac9g21282, EL10Ac9g21302, EL10Ac9g21303, EL10Ac9g21333, EL10Ac9g21373, EL10Ac9g21376, EL10Ac9g21404, EL10Ac9g21409, EL10Ac9g21430, EL10Ac9g21520, EL10Ac9g21539, EL10Ac9g21541,
EL10Ac9g21546, EL10Ac9g21656, EL10Ac9g21681, EL10Ac9g21748, EL10Ac9g21826, EL10Ac9g21863, EL10Ac9g21889, EL10Ac9g21891, EL10Ac9g21944, EL10Ac9g21956, EL10Ac9g21957, EL10Ac9g21958, EL10Ac9g21964, EL10Ac9g21994, EL10Ac9g22009, EL10Ac9g22013, EL10Ac9g22020, EL10Ac9g22039, EL10Ac9g22040, EL10Ac9g22054, EL10Ac9g22120, EL10Ac9g22137, EL10Ac9g22138, EL10Ac9g22139, EL10Ac9g22149,
EL10Ac9g22151, EL10Ac9g22174, EL10Ac9g22188, EL10Ac9g22281, EL10Ac9g22290, EL10Ac9g22381, EL10Ac9g22547, EL10Ac9g22603, EL10Ac9g22669, EL10Ac9g22761, EL10Ac9g22762, EL10Ac9g22844, EL10Ac9g22879, EL10Ac9g22907, EL10Ac9g22908, EL10Ac9g22909, EL10Ac9g22910, EL10Ac9g22911, EL10Ac9g22912, EL10Ac9g22913, EL10Ac9g22914, EL10Ac9g22942, EL10Ac9g22974, EL10As10g23974, EL10As14g24068,
EL10As14g24071, EL10As14g24072, EL10As25g24233, EL10As2g23274, EL10As3g23330, EL10As3g23344, EL10As5g23549, EL10As5g23550, EL10As5g23593, EL10As7g23730, EL10As7g23820, EL10As7g23821, EL10As8g23831, EL10As8g23884

Solute transport > channels (149):
EL10Ac1g00015 EL10Ac1g00026 EL10Ac1g00059 EL10Ac1g00232 EL10Ac1g00281 EL10Ac1g00286 EL10Ac1g00374 EL10Ac1g00405 EL10Ac1g00407 EL10Ac1g00428 EL10Ac1g00508 EL10Ac1g00564 EL10Ac1g01000 EL10Ac1g01903 EL10Ac1g02061 EL10Ac1g02147 EL10Ac2g02419 EL10Ac2g02420 EL10Ac2g02430 EL10Ac2g02479 EL10Ac2g02578 EL10Ac2g02579 EL10Ac2g02841 EL10Ac2g02932 EL10Ac2g03020
EL10Ac2g03042 EL10Ac2g03208 EL10Ac2g03450 EL10Ac2g03597 EL10Ac2g03598 EL10Ac2g03599 EL10Ac2g03600 EL10Ac2g03644 EL10Ac2g03798 EL10Ac2g04033 EL10Ac2g04165 EL10Ac2g04477 EL10Ac2g04479 EL10Ac2g04801 EL10Ac2g04881 EL10Ac3g05329 EL10Ac3g05378 EL10Ac3g05565 EL10Ac3g05601 EL10Ac3g05684 EL10Ac3g05846 EL10Ac3g06394 EL10Ac3g06718 EL10Ac3g07350 EL10Ac4g07595
EL10Ac4g07596 EL10Ac4g08050 EL10Ac4g08479 EL10Ac4g08944 EL10Ac4g09104 EL10Ac4g09514 EL10Ac4g09655 EL10Ac4g09765 EL10Ac4g09769 EL10Ac4g10234 EL10Ac4g10289 EL10Ac5g10458 EL10Ac5g11431 EL10Ac5g11768 EL10Ac5g11936 EL10Ac5g11955 EL10Ac5g11960 EL10Ac5g11961 EL10Ac5g11985 EL10Ac5g12053 EL10Ac5g12055 EL10Ac5g12159 EL10Ac5g12172 EL10Ac5g12231 EL10Ac5g12383
EL10Ac5g12644 EL10Ac5g12662 EL10Ac5g12733 EL10Ac5g12967 EL10Ac6g13266 EL10Ac6g13600 EL10Ac6g13603 EL10Ac6g14066 EL10Ac6g14174 EL10Ac6g14445 EL10Ac6g14861 EL10Ac6g14862 EL10Ac6g14888 EL10Ac6g15000 EL10Ac6g15043 EL10Ac6g15160 EL10Ac6g15206 EL10Ac7g15960 EL10Ac7g16092 EL10Ac7g16153 EL10Ac7g16299 EL10Ac7g16301 EL10Ac7g16306 EL10Ac7g16552 EL10Ac7g16680
EL10Ac7g17032 EL10Ac7g17191 EL10Ac7g17193 EL10Ac7g17202 EL10Ac7g17717 EL10Ac7g18228 EL10Ac7g18243 EL10Ac8g18584 EL10Ac8g18797 EL10Ac8g18857 EL10Ac8g19048 EL10Ac8g19116 EL10Ac8g19468 EL10Ac8g19554 EL10Ac8g19684 EL10Ac8g19717 EL10Ac8g19773 EL10Ac8g19781 EL10Ac8g19827 EL10Ac8g19828 EL10Ac8g19874 EL10Ac8g20090 EL10Ac8g20119 EL10Ac8g20251 EL10Ac9g20668
EL10Ac9g20767 EL10Ac9g21044 EL10Ac9g21136 EL10Ac9g21327 EL10Ac9g21370 EL10Ac9g21460 EL10Ac9g21532 EL10Ac9g22037 EL10Ac9g22046 EL10Ac9g22048 EL10Ac9g22123 EL10Ac9g22147 EL10Ac9g22183 EL10Ac9g22220 EL10Ac9g22387 EL10Ac9g22517 EL10Ac9g22520 EL10Ac9g22539 EL10Ac9g22540 EL10Ac9g22553 EL10Ac9g22834 EL10Ac9g22856 EL10Ac9g22989 EL10As2g23216

Solute transport > porins (12):
EL10Ac1g01799, EL10Ac1g01895, EL10Ac2g02937, EL10Ac3g06166, EL10Ac3g06927, EL10Ac5g12150, EL10Ac6g13155, EL10Ac6g14922, EL10Ac6g15624, EL10Ac8g18278, EL10Ac9g22201, EL10Ac9g22991
